Fatty acid biosynthesis in Luteibaculum oceani

Class: Lipid metabolism. Proteins placed by automatic annotation (unreviewed entries).

Member: beta-ketoacyl-[acyl-carrier-protein] synthase III (EC 2.3.1.180). Genes: fabH (FRX97_00740, A0A5C6VJP7)
  malonyl-[ACP] + acetyl-CoA + H(+) = 3-oxobutanoyl-[ACP] + CO2 + CoA [RHEA:12080]
Member: 3-oxoacyl-[acyl-carrier-protein] reductase (EC 1.1.1.100). Genes: fabG (FRX97_09545, A0A5C6UUZ6)
  a (3R)-hydroxyacyl-[ACP] + NADP(+) = a 3-oxoacyl-[ACP] + NADPH + H(+) [RHEA:17397]
Member: beta-ketoacyl-[acyl-carrier-protein] synthase I (EC 2.3.1.41); beta-ketoacyl-[acyl-carrier-protein] synthase II (EC 2.3.1.179). Genes: fabF (FRX97_01915, A0A5C6VLP6)
  a fatty acyl-[ACP] + malonyl-[ACP] + H(+) = a 3-oxoacyl-[ACP] + holo-[ACP] + CO2 [RHEA:22836]
  (9Z)-hexadecenoyl-[ACP] + malonyl-[ACP] + H(+) = 3-oxo-(11Z)-octadecenoyl-[ACP] + holo-[ACP] + CO2 [RHEA:55040]
Other members. Genes: accB (FRX97_00735, A0A5C6VJV4), acpP (FRX97_01910, A0A5C6VNX2)
